S-adenosylmethioninamine biosynthesis in Amazona guildingii

Class: Amine and polyamine biosynthesis. Proteins placed by automatic annotation (unreviewed entries).

Sub-pathway: S-adenosylmethioninamine from S-adenosyl-L-methionine
Step 1 of 1: adenosylmethionine decarboxylase (EC 4.1.1.50). Genes: Amd1 (AMAGUI_R09742, A0A7L0MBP6)
  S-adenosyl-L-methionine + H(+) = S-adenosyl 3-(methylsulfanyl)propylamine + CO2 [RHEA:15981]
